# RNA biosynthesis > organelle machinery > RNA polymerase activities > plastid-encoded RNA polymerase (PEP) complex > regulatory co-factor components > FSD2-interacting component PRDA1

Organism: Triticum aestivum
Source: MapMan bin assignment (PLAZA 5.0)

Genes assigned to this bin (3):
- LOC123110514 (protein PEP-RELATED DEVELOPMENT ARRESTED 1 homolog, chloroplastic)
- LOC123119540 (protein PEP-RELATED DEVELOPMENT ARRESTED 1 homolog, chloroplastic)
- LOC123102356 (protein PEP-RELATED DEVELOPMENT ARRESTED 1 homolog, chloroplastic)

Identifier: 15.6.1.2.3.10
Parent bin: RNA biosynthesis > organelle machinery > RNA polymerase activities > plastid-encoded RNA polymerase (PEP) complex > regulatory co-factor components
